Gut microbiome atlas model msp_0117: Tryptophan metabolism
Organism: Butyricimonas sp. Marseille-P4593 (metagenomic species pangenome msp_0117)
4 reactions.
The model file names no subsystems; reactions are grouped by the subsystem or pathway that their identifiers have in BiGG, VMH, KEGG or MetaCyc, so a group may be only a fragment of its pathway.

1. L-Tryotophan indole-lyase (deaminating), EC 4.1.99.1
   H2O + L-Tryptophan → NH3 + Pyruvate + indol  (cytosol)

2. Indole-3-acetaldehyde:NAD+ oxidoreductase, EC 1.2.1.3
   H2O + NAD + Indoleacetaldehyde → NADH + 2 H+ + Indoleacetate  (cytosol)

3. 5-Hydroxyindoleacetaldehyde:NAD+ oxidoreductase, EC 1.2.1.3
   H2O + NAD + 5-Hydroxyindoleacetaldehyde → NADH + 2 H+ + 5-Hydroxyindoleacetate  (cytosol)

4. Hydorogen-peroxide:hydrogen-peroxide oxidoreductase, EC 1.11.1.6
   4 O2 + 2 3-Hydroxyanthranilate → 2 H2O2 + 2 O2- + Cinnavalininate  (cytosol)